Myo-inositol degradation into acetyl-CoA in Paenibacillus whitsoniae

Class: Polyol metabolism. Proteins placed by automatic annotation (unreviewed entries).

Sub-pathway: acetyl-CoA from myo-inositol
Step 5 of 7: 5-dehydro-2-deoxygluconokinase (EC 2.7.1.92). Genes: iolC (EJQ19_05820, A0A430JII8)
  5-dehydro-2-deoxy-D-gluconate + ATP = 6-phospho-5-dehydro-2-deoxy-D-gluconate + ADP + H(+) [RHEA:13497]
Step 7 of 7: methylmalonate-semialdehyde dehydrogenase (CoA acylating) (EC 1.2.1.27). Genes: iolA (EJQ19_05815, A0A3S0CEA7)
  3-oxopropanoate + NAD(+) + CoA + H2O = hydrogencarbonate + acetyl-CoA + NADH + H(+) [RHEA:76615]
  2-methyl-3-oxopropanoate + NAD(+) + CoA + H2O = propanoyl-CoA + hydrogencarbonate + NADH + H(+) [RHEA:20804]
